Organism: Paragonimus heterotremus. Proteins placed by automatic annotation (unreviewed entries).

Sub-pathway: UMP from uridine
Step 1 of 1: uridine/cytidine kinase (EC 2.7.1.48). Genes: PHET_05907 (A0A8J4TG78)
  uridine + ATP = UMP + ADP + H(+) [RHEA:16825]
  cytidine + ATP = CMP + ADP + H(+) [RHEA:24674]
Step 1 of 1: uridine/cytidine kinase (EC 2.7.1.48). Genes: PHET_07105 (A0A8J4SN67)
  cytidine + ATP = CMP + ADP + H(+) [RHEA:24674]
  uridine + ATP = UMP + ADP + H(+) [RHEA:16825]

Pathway: UMP biosynthesis via salvage pathway (pyrimidine metabolism) in Paragonimus heterotremus.
